evm_27.TU.AmTr_v1.0_scaffold00019.427 targets (part 2 of 3)
Amborella trichopoda, PlantRegMap

Method: promoter scan with the factor's binding motif, no further support

Genes with the motif in their promoter, continued:
evm_27.TU.AmTr_v1.0_scaffold00067.93, evm_27.TU.AmTr_v1.0_scaffold00069.215, evm_27.TU.AmTr_v1.0_scaffold00033.74, evm_27.TU.AmTr_v1.0_scaffold00022.399, evm_27.TU.AmTr_v1.0_scaffold00041.266, evm_27.TU.AmTr_v1.0_scaffold00135.29, evm_27.TU.AmTr_v1.0_scaffold00040.243, evm_27.TU.AmTr_v1.0_scaffold00011.151, evm_27.TU.AmTr_v1.0_scaffold00024.276, evm_27.TU.AmTr_v1.0_scaffold00002.62, evm_27.TU.AmTr_v1.0_scaffold00022.367, evm_27.TU.AmTr_v1.0_scaffold00130.62, evm_27.TU.AmTr_v1.0_scaffold00005.247, evm_27.TU.AmTr_v1.0_scaffold00086.58, evm_27.TU.AmTr_v1.0_scaffold00066.232, evm_27.TU.AmTr_v1.0_scaffold00046.13, evm_27.TU.AmTr_v1.0_scaffold00111.4, evm_27.TU.AmTr_v1.0_scaffold00171.9, evm_27.TU.AmTr_v1.0_scaffold00079.1, evm_27.TU.AmTr_v1.0_scaffold00157.48, evm_27.TU.AmTr_v1.0_scaffold00842.1, evm_27.TU.AmTr_v1.0_scaffold00025.91, evm_27.TU.AmTr_v1.0_scaffold00019.97, evm_27.TU.AmTr_v1.0_scaffold00029.143, evm_27.TU.AmTr_v1.0_scaffold00028.128,
evm_27.TU.AmTr_v1.0_scaffold00140.25, evm_27.TU.AmTr_v1.0_scaffold00003.388, evm_27.TU.AmTr_v1.0_scaffold00003.46, evm_27.TU.AmTr_v1.0_scaffold00068.33, evm_27.TU.AmTr_v1.0_scaffold00127.7, evm_27.TU.AmTr_v1.0_scaffold00015.20, evm_27.TU.AmTr_v1.0_scaffold00077.122, evm_27.TU.AmTr_v1.0_scaffold00067.113, evm_27.TU.AmTr_v1.0_scaffold00032.132, evm_27.TU.AmTr_v1.0_scaffold00044.173, evm_27.TU.AmTr_v1.0_scaffold00104.37, evm_27.TU.AmTr_v1.0_scaffold00081.83, evm_27.TU.AmTr_v1.0_scaffold00058.1, evm_27.TU.AmTr_v1.0_scaffold00026.85, evm_27.TU.AmTr_v1.0_scaffold00046.2, evm_27.TU.AmTr_v1.0_scaffold00057.198, evm_27.TU.AmTr_v1.0_scaffold00018.62, evm_27.TU.AmTr_v1.0_scaffold00066.248, evm_27.TU.AmTr_v1.0_scaffold00138.12, evm_27.TU.AmTr_v1.0_scaffold00017.119, evm_27.TU.AmTr_v1.0_scaffold00034.109, evm_27.TU.AmTr_v1.0_scaffold00050.95, evm_27.TU.AmTr_v1.0_scaffold00110.127, evm_27.TU.AmTr_v1.0_scaffold00176.16, evm_27.TU.AmTr_v1.0_scaffold00044.134,
evm_27.TU.AmTr_v1.0_scaffold00003.116, evm_27.TU.AmTr_v1.0_scaffold00059.46, evm_27.TU.AmTr_v1.0_scaffold00018.37, evm_27.TU.AmTr_v1.0_scaffold00140.45, evm_27.TU.AmTr_v1.0_scaffold00071.42, evm_27.TU.AmTr_v1.0_scaffold00047.40, evm_27.TU.AmTr_v1.0_scaffold00029.189, evm_27.TU.AmTr_v1.0_scaffold00008.114, evm_27.TU.AmTr_v1.0_scaffold00153.41, evm_27.TU.AmTr_v1.0_scaffold00001.169, evm_27.TU.AmTr_v1.0_scaffold00049.132, evm_27.TU.AmTr_v1.0_scaffold00003.171, evm_27.TU.AmTr_v1.0_scaffold00202.5, evm_27.TU.AmTr_v1.0_scaffold00057.184, evm_27.TU.AmTr_v1.0_scaffold00065.186, evm_27.TU.AmTr_v1.0_scaffold00015.111, evm_27.TU.AmTr_v1.0_scaffold00003.409, evm_27.TU.AmTr_v1.0_scaffold00197.5, evm_27.TU.AmTr_v1.0_scaffold00045.25, evm_27.TU.AmTr_v1.0_scaffold00049.67, evm_27.TU.AmTr_v1.0_scaffold00057.223, evm_27.TU.AmTr_v1.0_scaffold00044.175, evm_27.TU.AmTr_v1.0_scaffold00021.217, evm_27.TU.AmTr_v1.0_scaffold00134.7, evm_27.TU.AmTr_v1.0_scaffold00071.35,
evm_27.TU.AmTr_v1.0_scaffold00065.137, evm_27.TU.AmTr_v1.0_scaffold00030.199, evm_27.TU.AmTr_v1.0_scaffold00007.46, evm_27.TU.AmTr_v1.0_scaffold02880.1, evm_27.TU.AmTr_v1.0_scaffold00111.94, evm_27.TU.AmTr_v1.0_scaffold02393.1, evm_27.TU.AmTr_v1.0_scaffold00009.114, evm_27.TU.AmTr_v1.0_scaffold00002.386, evm_27.TU.AmTr_v1.0_scaffold00041.10, evm_27.TU.AmTr_v1.0_scaffold00111.124, evm_27.TU.AmTr_v1.0_scaffold00088.58, evm_27.TU.AmTr_v1.0_scaffold00004.266, evm_27.TU.AmTr_v1.0_scaffold00072.101, evm_27.TU.AmTr_v1.0_scaffold00110.98, evm_27.TU.AmTr_v1.0_scaffold00025.68, evm_27.TU.AmTr_v1.0_scaffold00045.10, evm_27.TU.AmTr_v1.0_scaffold00023.38, evm_27.TU.AmTr_v1.0_scaffold00226.1, evm_27.TU.AmTr_v1.0_scaffold00046.73, evm_27.TU.AmTr_v1.0_scaffold00078.205, evm_27.TU.AmTr_v1.0_scaffold00056.52, evm_27.TU.AmTr_v1.0_scaffold00025.4, evm_27.TU.AmTr_v1.0_scaffold00003.154, evm_27.TU.AmTr_v1.0_scaffold00045.340, evm_27.TU.AmTr_v1.0_scaffold00032.207,
evm_27.TU.AmTr_v1.0_scaffold00179.2, evm_27.TU.AmTr_v1.0_scaffold00022.167, evm_27.TU.AmTr_v1.0_scaffold00016.307, evm_27.TU.AmTr_v1.0_scaffold00007.157, evm_27.TU.AmTr_v1.0_scaffold00069.125, evm_27.TU.AmTr_v1.0_scaffold00111.62, evm_27.TU.AmTr_v1.0_scaffold00007.352, evm_27.TU.AmTr_v1.0_scaffold00055.23, evm_27.TU.AmTr_v1.0_scaffold00045.84, evm_27.TU.AmTr_v1.0_scaffold00009.89, evm_27.TU.AmTr_v1.0_scaffold00017.271, evm_27.TU.AmTr_v1.0_scaffold00080.55, evm_27.TU.AmTr_v1.0_scaffold00032.131, evm_27.TU.AmTr_v1.0_scaffold00057.291, evm_27.TU.AmTr_v1.0_scaffold00047.44, evm_27.TU.AmTr_v1.0_scaffold00009.416, evm_27.TU.AmTr_v1.0_scaffold00035.41, evm_27.TU.AmTr_v1.0_scaffold02081.1, evm_27.TU.AmTr_v1.0_scaffold00178.9, evm_27.TU.AmTr_v1.0_scaffold00032.244, evm_27.TU.AmTr_v1.0_scaffold00013.270, evm_27.TU.AmTr_v1.0_scaffold00093.45, evm_27.TU.AmTr_v1.0_scaffold00007.242, evm_27.TU.AmTr_v1.0_scaffold00087.32, evm_27.TU.AmTr_v1.0_scaffold00004.262,
evm_27.TU.AmTr_v1.0_scaffold00012.249, evm_27.TU.AmTr_v1.0_scaffold00085.25, evm_27.TU.AmTr_v1.0_scaffold00045.270, evm_27.TU.AmTr_v1.0_scaffold00094.20, evm_27.TU.AmTr_v1.0_scaffold00061.183, evm_27.TU.AmTr_v1.0_scaffold00069.128, evm_27.TU.AmTr_v1.0_scaffold00080.47, evm_27.TU.AmTr_v1.0_scaffold00075.49, evm_27.TU.AmTr_v1.0_scaffold00055.177, evm_27.TU.AmTr_v1.0_scaffold00002.15, evm_27.TU.AmTr_v1.0_scaffold00005.119, evm_27.TU.AmTr_v1.0_scaffold00186.10, evm_27.TU.AmTr_v1.0_scaffold00036.47, evm_27.TU.AmTr_v1.0_scaffold00058.152, evm_27.TU.AmTr_v1.0_scaffold00009.153, evm_27.TU.AmTr_v1.0_scaffold00013.220, evm_27.TU.AmTr_v1.0_scaffold00024.319, evm_27.TU.AmTr_v1.0_scaffold00019.249, evm_27.TU.AmTr_v1.0_scaffold00017.14, evm_27.TU.AmTr_v1.0_scaffold00090.80, evm_27.TU.AmTr_v1.0_scaffold00005.1, evm_27.TU.AmTr_v1.0_scaffold00088.28, evm_27.TU.AmTr_v1.0_scaffold00325.4, evm_27.TU.AmTr_v1.0_scaffold00009.109, evm_27.TU.AmTr_v1.0_scaffold00476.1,
evm_27.TU.AmTr_v1.0_scaffold00135.35, evm_27.TU.AmTr_v1.0_scaffold00061.125, evm_27.TU.AmTr_v1.0_scaffold00166.11, evm_27.TU.AmTr_v1.0_scaffold00019.136, evm_27.TU.AmTr_v1.0_scaffold00041.34, evm_27.TU.AmTr_v1.0_scaffold00012.318, evm_27.TU.AmTr_v1.0_scaffold00009.258, evm_27.TU.AmTr_v1.0_scaffold00078.182, evm_27.TU.AmTr_v1.0_scaffold00120.42, evm_27.TU.AmTr_v1.0_scaffold00025.153, evm_27.TU.AmTr_v1.0_scaffold00052.33, evm_27.TU.AmTr_v1.0_scaffold00154.16, evm_27.TU.AmTr_v1.0_scaffold00043.7, evm_27.TU.AmTr_v1.0_scaffold00156.45, evm_27.TU.AmTr_v1.0_scaffold00025.53, evm_27.TU.AmTr_v1.0_scaffold00078.172, evm_27.TU.AmTr_v1.0_scaffold00150.18, evm_27.TU.AmTr_v1.0_scaffold00043.34, evm_27.TU.AmTr_v1.0_scaffold00005.123, evm_27.TU.AmTr_v1.0_scaffold00058.88, evm_27.TU.AmTr_v1.0_scaffold00516.2, evm_27.TU.AmTr_v1.0_scaffold00049.189, evm_27.TU.AmTr_v1.0_scaffold00001.407, evm_27.TU.AmTr_v1.0_scaffold00068.16, evm_27.TU.AmTr_v1.0_scaffold00071.141,
evm_27.TU.AmTr_v1.0_scaffold00159.16, evm_27.TU.AmTr_v1.0_scaffold05499.1, evm_27.TU.AmTr_v1.0_scaffold00026.132, evm_27.TU.AmTr_v1.0_scaffold00004.185, evm_27.TU.AmTr_v1.0_scaffold00019.71, evm_27.TU.AmTr_v1.0_scaffold00023.191, evm_27.TU.AmTr_v1.0_scaffold00008.22, evm_27.TU.AmTr_v1.0_scaffold00022.31, evm_27.TU.AmTr_v1.0_scaffold00351.1, evm_27.TU.AmTr_v1.0_scaffold00028.83, evm_27.TU.AmTr_v1.0_scaffold00007.105, evm_27.TU.AmTr_v1.0_scaffold00089.45, evm_27.TU.AmTr_v1.0_scaffold00129.90, evm_27.TU.AmTr_v1.0_scaffold00032.267, evm_27.TU.AmTr_v1.0_scaffold00062.46, evm_27.TU.AmTr_v1.0_scaffold00152.29, evm_27.TU.AmTr_v1.0_scaffold03962.1, evm_27.TU.AmTr_v1.0_scaffold00007.239, evm_27.TU.AmTr_v1.0_scaffold00019.319, evm_27.TU.AmTr_v1.0_scaffold00003.36, evm_27.TU.AmTr_v1.0_scaffold00090.40, evm_27.TU.AmTr_v1.0_scaffold00032.142, evm_27.TU.AmTr_v1.0_scaffold00078.9, evm_27.TU.AmTr_v1.0_scaffold00045.211, evm_27.TU.AmTr_v1.0_scaffold00087.12,
evm_27.TU.AmTr_v1.0_scaffold00005.212, evm_27.TU.AmTr_v1.0_scaffold00061.66, evm_27.TU.AmTr_v1.0_scaffold00030.126, evm_27.TU.AmTr_v1.0_scaffold00021.134, evm_27.TU.AmTr_v1.0_scaffold00069.165, evm_27.TU.AmTr_v1.0_scaffold00101.116, evm_27.TU.AmTr_v1.0_scaffold00039.148, evm_27.TU.AmTr_v1.0_scaffold00001.470, evm_27.TU.AmTr_v1.0_scaffold01748.1, evm_27.TU.AmTr_v1.0_scaffold00011.208, evm_27.TU.AmTr_v1.0_scaffold00029.419, evm_27.TU.AmTr_v1.0_scaffold00059.222, evm_27.TU.AmTr_v1.0_scaffold00033.169, evm_27.TU.AmTr_v1.0_scaffold00111.101, evm_27.TU.AmTr_v1.0_scaffold00080.31, evm_27.TU.AmTr_v1.0_scaffold00024.45, evm_27.TU.AmTr_v1.0_scaffold00090.26, evm_27.TU.AmTr_v1.0_scaffold00148.2, evm_27.TU.AmTr_v1.0_scaffold00003.91, evm_27.TU.AmTr_v1.0_scaffold00007.148, evm_27.TU.AmTr_v1.0_scaffold00144.30, evm_27.TU.AmTr_v1.0_scaffold00024.95, evm_27.TU.AmTr_v1.0_scaffold00016.358, evm_27.TU.AmTr_v1.0_scaffold00135.38, evm_27.TU.AmTr_v1.0_scaffold00064.4,
evm_27.TU.AmTr_v1.0_scaffold00002.513, evm_27.TU.AmTr_v1.0_scaffold00023.136, evm_27.TU.AmTr_v1.0_scaffold00009.69, evm_27.TU.AmTr_v1.0_scaffold00046.180, evm_27.TU.AmTr_v1.0_scaffold00148.4, evm_27.TU.AmTr_v1.0_scaffold00099.160, evm_27.TU.AmTr_v1.0_scaffold00132.20, evm_27.TU.AmTr_v1.0_scaffold00021.207, evm_27.TU.AmTr_v1.0_scaffold00004.179, evm_27.TU.AmTr_v1.0_scaffold00009.404, evm_27.TU.AmTr_v1.0_scaffold00302.4, evm_27.TU.AmTr_v1.0_scaffold00006.109, evm_27.TU.AmTr_v1.0_scaffold00150.3, evm_27.TU.AmTr_v1.0_scaffold00097.19, evm_27.TU.AmTr_v1.0_scaffold00010.444, evm_27.TU.AmTr_v1.0_scaffold00175.5, evm_27.TU.AmTr_v1.0_scaffold00018.141, evm_27.TU.AmTr_v1.0_scaffold00099.155, evm_27.TU.AmTr_v1.0_scaffold00061.212, evm_27.TU.AmTr_v1.0_scaffold00037.98, evm_27.TU.AmTr_v1.0_scaffold00068.162, evm_27.TU.AmTr_v1.0_scaffold00046.47, evm_27.TU.AmTr_v1.0_scaffold00102.69, evm_27.TU.AmTr_v1.0_scaffold00006.89, evm_27.TU.AmTr_v1.0_scaffold00008.171,
evm_27.TU.AmTr_v1.0_scaffold00007.277, evm_27.TU.AmTr_v1.0_scaffold00004.46, evm_27.TU.AmTr_v1.0_scaffold00048.222, evm_27.TU.AmTr_v1.0_scaffold00040.292, evm_27.TU.AmTr_v1.0_scaffold00062.88, evm_27.TU.AmTr_v1.0_scaffold00066.148, evm_27.TU.AmTr_v1.0_scaffold00063.96, evm_27.TU.AmTr_v1.0_scaffold00045.273, evm_27.TU.AmTr_v1.0_scaffold00167.11, evm_27.TU.AmTr_v1.0_scaffold00100.44, evm_27.TU.AmTr_v1.0_scaffold00016.375, evm_27.TU.AmTr_v1.0_scaffold00060.79, evm_27.TU.AmTr_v1.0_scaffold00467.1, evm_27.TU.AmTr_v1.0_scaffold00077.35, evm_27.TU.AmTr_v1.0_scaffold00032.33, evm_27.TU.AmTr_v1.0_scaffold00155.55, evm_27.TU.AmTr_v1.0_scaffold00054.25, evm_27.TU.AmTr_v1.0_scaffold00128.41, evm_27.TU.AmTr_v1.0_scaffold00037.138, evm_27.TU.AmTr_v1.0_scaffold00049.276, evm_27.TU.AmTr_v1.0_scaffold00072.99, evm_27.TU.AmTr_v1.0_scaffold00019.81, evm_27.TU.AmTr_v1.0_scaffold00026.30, evm_27.TU.AmTr_v1.0_scaffold00101.129, evm_27.TU.AmTr_v1.0_scaffold00084.30,
evm_27.TU.AmTr_v1.0_scaffold00076.76, evm_27.TU.AmTr_v1.0_scaffold00010.521, evm_27.TU.AmTr_v1.0_scaffold00049.165, evm_27.TU.AmTr_v1.0_scaffold00007.73, evm_27.TU.AmTr_v1.0_scaffold00760.1, evm_27.TU.AmTr_v1.0_scaffold00086.29, evm_27.TU.AmTr_v1.0_scaffold00099.3, evm_27.TU.AmTr_v1.0_scaffold00016.116, evm_27.TU.AmTr_v1.0_scaffold00043.40, evm_27.TU.AmTr_v1.0_scaffold00022.333, evm_27.TU.AmTr_v1.0_scaffold00184.16, evm_27.TU.AmTr_v1.0_scaffold00061.94, evm_27.TU.AmTr_v1.0_scaffold00005.214, evm_27.TU.AmTr_v1.0_scaffold00048.24, evm_27.TU.AmTr_v1.0_scaffold00048.75, evm_27.TU.AmTr_v1.0_scaffold00197.20, evm_27.TU.AmTr_v1.0_scaffold00019.153, evm_27.TU.AmTr_v1.0_scaffold00022.84, evm_27.TU.AmTr_v1.0_scaffold00025.40, evm_27.TU.AmTr_v1.0_scaffold00006.250, evm_27.TU.AmTr_v1.0_scaffold00011.160, evm_27.TU.AmTr_v1.0_scaffold00146.50, evm_27.TU.AmTr_v1.0_scaffold00010.537, evm_27.TU.AmTr_v1.0_scaffold00080.71, evm_27.TU.AmTr_v1.0_scaffold00094.19,
evm_27.TU.AmTr_v1.0_scaffold00001.173, evm_27.TU.AmTr_v1.0_scaffold00010.315, evm_27.TU.AmTr_v1.0_scaffold00026.123, evm_27.TU.AmTr_v1.0_scaffold00001.87, evm_27.TU.AmTr_v1.0_scaffold00002.546, evm_27.TU.AmTr_v1.0_scaffold00122.31, evm_27.TU.AmTr_v1.0_scaffold00162.25, evm_27.TU.AmTr_v1.0_scaffold00086.66, evm_27.TU.AmTr_v1.0_scaffold00015.7, evm_27.TU.AmTr_v1.0_scaffold00059.70, evm_27.TU.AmTr_v1.0_scaffold00022.234, evm_27.TU.AmTr_v1.0_scaffold00028.35, evm_27.TU.AmTr_v1.0_scaffold00068.139, evm_27.TU.AmTr_v1.0_scaffold00017.231, evm_27.TU.AmTr_v1.0_scaffold05443.1, evm_27.TU.AmTr_v1.0_scaffold00029.142, evm_27.TU.AmTr_v1.0_scaffold00150.29, evm_27.TU.AmTr_v1.0_scaffold00081.57, evm_27.TU.AmTr_v1.0_scaffold00102.37, evm_27.TU.AmTr_v1.0_scaffold00019.226, evm_27.TU.AmTr_v1.0_scaffold00008.240, evm_27.TU.AmTr_v1.0_scaffold00062.195, evm_27.TU.AmTr_v1.0_scaffold00012.19, evm_27.TU.AmTr_v1.0_scaffold00044.178, evm_27.TU.AmTr_v1.0_scaffold00017.265,
evm_27.TU.AmTr_v1.0_scaffold00029.389, evm_27.TU.AmTr_v1.0_scaffold00032.147, evm_27.TU.AmTr_v1.0_scaffold00006.83, evm_27.TU.AmTr_v1.0_scaffold00022.69, evm_27.TU.AmTr_v1.0_scaffold00023.40, evm_27.TU.AmTr_v1.0_scaffold00032.152, evm_27.TU.AmTr_v1.0_scaffold00040.124, evm_27.TU.AmTr_v1.0_scaffold00127.30, evm_27.TU.AmTr_v1.0_scaffold00140.35, evm_27.TU.AmTr_v1.0_scaffold00058.193, evm_27.TU.AmTr_v1.0_scaffold00062.196, evm_27.TU.AmTr_v1.0_scaffold00131.40, evm_27.TU.AmTr_v1.0_scaffold00086.23, evm_27.TU.AmTr_v1.0_scaffold00030.7, evm_27.TU.AmTr_v1.0_scaffold00001.436, evm_27.TU.AmTr_v1.0_scaffold00012.104, evm_27.TU.AmTr_v1.0_scaffold00076.63, evm_27.TU.AmTr_v1.0_scaffold00226.2, evm_27.TU.AmTr_v1.0_scaffold00167.22, evm_27.TU.AmTr_v1.0_scaffold00005.177, evm_27.TU.AmTr_v1.0_scaffold00007.266, evm_27.TU.AmTr_v1.0_scaffold00021.172, evm_27.TU.AmTr_v1.0_scaffold00018.105, evm_27.TU.AmTr_v1.0_scaffold00053.150, evm_27.TU.AmTr_v1.0_scaffold00027.151,
evm_27.TU.AmTr_v1.0_scaffold00039.109, evm_27.TU.AmTr_v1.0_scaffold00171.32, evm_27.TU.AmTr_v1.0_scaffold00026.125, evm_27.TU.AmTr_v1.0_scaffold00045.147, evm_27.TU.AmTr_v1.0_scaffold00038.16, evm_27.TU.AmTr_v1.0_scaffold00109.108, evm_27.TU.AmTr_v1.0_scaffold00023.65, evm_27.TU.AmTr_v1.0_scaffold00039.80, evm_27.TU.AmTr_v1.0_scaffold00019.230, evm_27.TU.AmTr_v1.0_scaffold00026.128, evm_27.TU.AmTr_v1.0_scaffold00009.425, evm_27.TU.AmTr_v1.0_scaffold00029.82, evm_27.TU.AmTr_v1.0_scaffold00061.206, evm_27.TU.AmTr_v1.0_scaffold00058.176, evm_27.TU.AmTr_v1.0_scaffold00171.11, evm_27.TU.AmTr_v1.0_scaffold00003.195, evm_27.TU.AmTr_v1.0_scaffold00081.69, evm_27.TU.AmTr_v1.0_scaffold00010.79, evm_27.TU.AmTr_v1.0_scaffold00067.202, evm_27.TU.AmTr_v1.0_scaffold00163.24, evm_27.TU.AmTr_v1.0_scaffold00072.60, evm_27.TU.AmTr_v1.0_scaffold00080.39, evm_27.TU.AmTr_v1.0_scaffold00017.220, evm_27.TU.AmTr_v1.0_scaffold00131.34, evm_27.TU.AmTr_v1.0_scaffold00148.7,
evm_27.TU.AmTr_v1.0_scaffold00165.42, evm_27.TU.AmTr_v1.0_scaffold00054.69, evm_27.TU.AmTr_v1.0_scaffold00029.93, evm_27.TU.AmTr_v1.0_scaffold00002.128, evm_27.TU.AmTr_v1.0_scaffold00062.212, evm_27.TU.AmTr_v1.0_scaffold00100.8, evm_27.TU.AmTr_v1.0_scaffold00058.200, evm_27.TU.AmTr_v1.0_scaffold00112.8, evm_27.TU.AmTr_v1.0_scaffold00016.35, evm_27.TU.AmTr_v1.0_scaffold00584.1, evm_27.TU.AmTr_v1.0_scaffold00037.131, evm_27.TU.AmTr_v1.0_scaffold00018.127, evm_27.TU.AmTr_v1.0_scaffold00050.89, evm_27.TU.AmTr_v1.0_scaffold00062.178, evm_27.TU.AmTr_v1.0_scaffold00032.13, evm_27.TU.AmTr_v1.0_scaffold00091.8, evm_27.TU.AmTr_v1.0_scaffold00025.205, evm_27.TU.AmTr_v1.0_scaffold00083.55, evm_27.TU.AmTr_v1.0_scaffold00005.85, evm_27.TU.AmTr_v1.0_scaffold00022.370, evm_27.TU.AmTr_v1.0_scaffold00030.19, evm_27.TU.AmTr_v1.0_scaffold00106.123, evm_27.TU.AmTr_v1.0_scaffold00026.52, evm_27.TU.AmTr_v1.0_scaffold00062.158, evm_27.TU.AmTr_v1.0_scaffold00102.76,
evm_27.TU.AmTr_v1.0_scaffold00036.25, evm_27.TU.AmTr_v1.0_scaffold00109.139, evm_27.TU.AmTr_v1.0_scaffold00039.218, evm_27.TU.AmTr_v1.0_scaffold00109.8, evm_27.TU.AmTr_v1.0_scaffold00028.129, evm_27.TU.AmTr_v1.0_scaffold00096.95, evm_27.TU.AmTr_v1.0_scaffold00137.1, evm_27.TU.AmTr_v1.0_scaffold00024.1, evm_27.TU.AmTr_v1.0_scaffold00081.82, evm_27.TU.AmTr_v1.0_scaffold00087.42, evm_27.TU.AmTr_v1.0_scaffold00012.294, evm_27.TU.AmTr_v1.0_scaffold00025.201, evm_27.TU.AmTr_v1.0_scaffold00039.108, evm_27.TU.AmTr_v1.0_scaffold00074.7, evm_27.TU.AmTr_v1.0_scaffold02666.1, evm_27.TU.AmTr_v1.0_scaffold00057.226, evm_27.TU.AmTr_v1.0_scaffold00017.81, evm_27.TU.AmTr_v1.0_scaffold00111.61, evm_27.TU.AmTr_v1.0_scaffold00039.177, evm_27.TU.AmTr_v1.0_scaffold00003.133, evm_27.TU.AmTr_v1.0_scaffold00003.391, evm_27.TU.AmTr_v1.0_scaffold00008.118, evm_27.TU.AmTr_v1.0_scaffold00001.385, evm_27.TU.AmTr_v1.0_scaffold00179.9, evm_27.TU.AmTr_v1.0_scaffold00140.22,
evm_27.TU.AmTr_v1.0_scaffold00100.17, evm_27.TU.AmTr_v1.0_scaffold00011.51, evm_27.TU.AmTr_v1.0_scaffold00134.32, evm_27.TU.AmTr_v1.0_scaffold00007.39, evm_27.TU.AmTr_v1.0_scaffold00073.53, evm_27.TU.AmTr_v1.0_scaffold00019.31, evm_27.TU.AmTr_v1.0_scaffold00014.25, evm_27.TU.AmTr_v1.0_scaffold00022.130, evm_27.TU.AmTr_v1.0_scaffold00117.27, evm_27.TU.AmTr_v1.0_scaffold00086.30, evm_27.TU.AmTr_v1.0_scaffold00033.125, evm_27.TU.AmTr_v1.0_scaffold00034.67, evm_27.TU.AmTr_v1.0_scaffold00016.247, evm_27.TU.AmTr_v1.0_scaffold00011.130, evm_27.TU.AmTr_v1.0_scaffold00122.24, evm_27.TU.AmTr_v1.0_scaffold00112.36, evm_27.TU.AmTr_v1.0_scaffold01723.1, evm_27.TU.AmTr_v1.0_scaffold00018.22, evm_27.TU.AmTr_v1.0_scaffold00045.60, evm_27.TU.AmTr_v1.0_scaffold00047.78, evm_27.TU.AmTr_v1.0_scaffold00010.410, evm_27.TU.AmTr_v1.0_scaffold00030.218, evm_27.TU.AmTr_v1.0_scaffold00032.26, evm_27.TU.AmTr_v1.0_scaffold00149.51, evm_27.TU.AmTr_v1.0_scaffold00002.164,
evm_27.TU.AmTr_v1.0_scaffold00055.58, evm_27.TU.AmTr_v1.0_scaffold00002.220, evm_27.TU.AmTr_v1.0_scaffold03839.1, evm_27.TU.AmTr_v1.0_scaffold00090.43, evm_27.TU.AmTr_v1.0_scaffold00008.144, evm_27.TU.AmTr_v1.0_scaffold00047.127, evm_27.TU.AmTr_v1.0_scaffold00024.182, evm_27.TU.AmTr_v1.0_scaffold00054.66, evm_27.TU.AmTr_v1.0_scaffold00034.44, evm_27.TU.AmTr_v1.0_scaffold00003.77, evm_27.TU.AmTr_v1.0_scaffold00104.75, evm_27.TU.AmTr_v1.0_scaffold00032.14, evm_27.TU.AmTr_v1.0_scaffold00049.108, evm_27.TU.AmTr_v1.0_scaffold00139.20, evm_27.TU.AmTr_v1.0_scaffold00101.72, evm_27.TU.AmTr_v1.0_scaffold00098.30, evm_27.TU.AmTr_v1.0_scaffold00135.56, evm_27.TU.AmTr_v1.0_scaffold00104.56, evm_27.TU.AmTr_v1.0_scaffold00111.102, evm_27.TU.AmTr_v1.0_scaffold00010.174, evm_27.TU.AmTr_v1.0_scaffold00059.209, evm_27.TU.AmTr_v1.0_scaffold00001.437, evm_27.TU.AmTr_v1.0_scaffold00006.191, evm_27.TU.AmTr_v1.0_scaffold00013.207, evm_27.TU.AmTr_v1.0_scaffold00045.193,
evm_27.TU.AmTr_v1.0_scaffold00059.194, evm_27.TU.AmTr_v1.0_scaffold00039.171, evm_27.TU.AmTr_v1.0_scaffold00002.633, evm_27.TU.AmTr_v1.0_scaffold00066.280, evm_27.TU.AmTr_v1.0_scaffold00062.238, evm_27.TU.AmTr_v1.0_scaffold00129.70, evm_27.TU.AmTr_v1.0_scaffold00061.52, evm_27.TU.AmTr_v1.0_scaffold00002.257, evm_27.TU.AmTr_v1.0_scaffold00019.24, evm_27.TU.AmTr_v1.0_scaffold00046.5, evm_27.TU.AmTr_v1.0_scaffold00059.206, evm_27.TU.AmTr_v1.0_scaffold00037.101, evm_27.TU.AmTr_v1.0_scaffold00009.78, evm_27.TU.AmTr_v1.0_scaffold00122.4, evm_27.TU.AmTr_v1.0_scaffold00106.117, evm_27.TU.AmTr_v1.0_scaffold00042.23, evm_27.TU.AmTr_v1.0_scaffold00013.101, evm_27.TU.AmTr_v1.0_scaffold00074.105, evm_27.TU.AmTr_v1.0_scaffold00024.35, evm_27.TU.AmTr_v1.0_scaffold00092.151, evm_27.TU.AmTr_v1.0_scaffold00027.98, evm_27.TU.AmTr_v1.0_scaffold00010.525, evm_27.TU.AmTr_v1.0_scaffold00036.77, evm_27.TU.AmTr_v1.0_scaffold02000.1, evm_27.TU.AmTr_v1.0_scaffold00001.38,
evm_27.TU.AmTr_v1.0_scaffold00010.512, evm_27.TU.AmTr_v1.0_scaffold00025.114, evm_27.TU.AmTr_v1.0_scaffold00389.4, evm_27.TU.AmTr_v1.0_scaffold00049.216, evm_27.TU.AmTr_v1.0_scaffold00119.24, evm_27.TU.AmTr_v1.0_scaffold00040.246, evm_27.TU.AmTr_v1.0_scaffold00059.98, evm_27.TU.AmTr_v1.0_scaffold00161.16, evm_27.TU.AmTr_v1.0_scaffold00069.224, evm_27.TU.AmTr_v1.0_scaffold00329.1, evm_27.TU.AmTr_v1.0_scaffold00040.241, evm_27.TU.AmTr_v1.0_scaffold00009.275, evm_27.TU.AmTr_v1.0_scaffold00016.232, evm_27.TU.AmTr_v1.0_scaffold00169.27, evm_27.TU.AmTr_v1.0_scaffold00067.225, evm_27.TU.AmTr_v1.0_scaffold00153.23, evm_27.TU.AmTr_v1.0_scaffold03830.1, evm_27.TU.AmTr_v1.0_scaffold00003.416, evm_27.TU.AmTr_v1.0_scaffold00079.16, evm_27.TU.AmTr_v1.0_scaffold00040.140, evm_27.TU.AmTr_v1.0_scaffold00022.104, evm_27.TU.AmTr_v1.0_scaffold00007.284, evm_27.TU.AmTr_v1.0_scaffold00103.24, evm_27.TU.AmTr_v1.0_scaffold01279.1, evm_27.TU.AmTr_v1.0_scaffold00009.148,
evm_27.TU.AmTr_v1.0_scaffold00101.109, evm_27.TU.AmTr_v1.0_scaffold00045.27, evm_27.TU.AmTr_v1.0_scaffold00059.228, evm_27.TU.AmTr_v1.0_scaffold00089.39, evm_27.TU.AmTr_v1.0_scaffold00039.198, evm_27.TU.AmTr_v1.0_scaffold00068.55, evm_27.TU.AmTr_v1.0_scaffold00199.4, evm_27.TU.AmTr_v1.0_scaffold00177.32, evm_27.TU.AmTr_v1.0_scaffold00024.190, evm_27.TU.AmTr_v1.0_scaffold00345.2, evm_27.TU.AmTr_v1.0_scaffold00254.3, evm_27.TU.AmTr_v1.0_scaffold00088.87, evm_27.TU.AmTr_v1.0_scaffold00079.100, evm_27.TU.AmTr_v1.0_scaffold00108.50, evm_27.TU.AmTr_v1.0_scaffold00047.113, evm_27.TU.AmTr_v1.0_scaffold00072.139, evm_27.TU.AmTr_v1.0_scaffold00029.437, evm_27.TU.AmTr_v1.0_scaffold00032.254, evm_27.TU.AmTr_v1.0_scaffold00001.300, evm_27.TU.AmTr_v1.0_scaffold00096.45, evm_27.TU.AmTr_v1.0_scaffold00001.573, evm_27.TU.AmTr_v1.0_scaffold00019.461, evm_27.TU.AmTr_v1.0_scaffold00016.50, evm_27.TU.AmTr_v1.0_scaffold00037.23, evm_27.TU.AmTr_v1.0_scaffold00040.242,
evm_27.TU.AmTr_v1.0_scaffold00007.133, evm_27.TU.AmTr_v1.0_scaffold00025.384, evm_27.TU.AmTr_v1.0_scaffold00011.146, evm_27.TU.AmTr_v1.0_scaffold00024.321, evm_27.TU.AmTr_v1.0_scaffold00014.147, evm_27.TU.AmTr_v1.0_scaffold00140.26, evm_27.TU.AmTr_v1.0_scaffold00056.207, evm_27.TU.AmTr_v1.0_scaffold00045.77, evm_27.TU.AmTr_v1.0_scaffold00021.260, evm_27.TU.AmTr_v1.0_scaffold00005.49, evm_27.TU.AmTr_v1.0_scaffold00028.142, evm_27.TU.AmTr_v1.0_scaffold00112.4, evm_27.TU.AmTr_v1.0_scaffold00002.457, evm_27.TU.AmTr_v1.0_scaffold00036.23, evm_27.TU.AmTr_v1.0_scaffold00003.241, evm_27.TU.AmTr_v1.0_scaffold00020.20, evm_27.TU.AmTr_v1.0_scaffold00076.45, evm_27.TU.AmTr_v1.0_scaffold00058.100, evm_27.TU.AmTr_v1.0_scaffold00095.2, evm_27.TU.AmTr_v1.0_scaffold00096.24, evm_27.TU.AmTr_v1.0_scaffold00054.59, evm_27.TU.AmTr_v1.0_scaffold00353.4, evm_27.TU.AmTr_v1.0_scaffold00106.100, evm_27.TU.AmTr_v1.0_scaffold00006.105, evm_27.TU.AmTr_v1.0_scaffold00179.13
